Adenosylcobalamin biosynthesis in Streptomyces jumonjinensis

Class: Cofactor biosynthesis. Proteins placed by automatic annotation (unreviewed entries).

Sub-pathway: cob(II)yrinate a,c-diamide from precorrin-2 (aerobic route)
Step 9 of 10: hydrogenobyrinic acid a,c-diamide synthase (glutamine-hydrolyzing) (EC 6.3.5.9). Genes: cobB (FF041_16060, A0A646KI39)
  hydrogenobyrinate + 2 L-glutamine + 2 ATP + 2 H2O = hydrogenobyrinate a,c-diamide + 2 L-glutamate + 2 ADP + 2 phosphate + 2 H(+) [RHEA:12544]

Sub-pathway: cob(II)yrinate a,c-diamide from sirohydrochlorin (anaerobic route)
Step 6 of 10: cobalt-precorrin-5B (C(1))-methyltransferase (EC 2.1.1.195). Genes: cbiD (FF041_25695, A0A646KN31)
  Co-precorrin-5B + S-adenosyl-L-methionine = Co-precorrin-6A + S-adenosyl-L-homocysteine [RHEA:26285]

Sub-pathway: adenosylcobalamin from cob(II)yrinate a,c-diamide
Step 2 of 7: corrinoid adenosyltransferase (EC 2.5.1.17). Genes: FF041_01220 (A0A646K9V6)
  2 cob(II)yrinate a,c diamide + reduced [electron-transfer flavoprotein] + 2 ATP = 2 adenosylcob(III)yrinate a,c-diamide + 2 triphosphate + oxidized [electron-transfer flavoprotein] + 3 H(+) [RHEA:11528]
  2 cob(II)alamin + reduced [electron-transfer flavoprotein] + 2 ATP = 2 adenosylcob(III)alamin + 2 triphosphate + oxidized [electron-transfer flavoprotein] + 3 H(+) [RHEA:28671]
Step 5 of 7: adenosylcobinamide-phosphate guanylyltransferase (EC 2.7.7.62); adenosylcobinamide kinase (EC 2.7.1.156). Genes: FF041_12665 (A0A646KFM6)
  adenosylcob(III)inamide phosphate + GTP + H(+) = adenosylcob(III)inamide-GDP + diphosphate [RHEA:22712]
  adenosylcob(III)inamide + ATP = adenosylcob(III)inamide phosphate + ADP + H(+) [RHEA:15769]
  adenosylcob(III)inamide + GTP = adenosylcob(III)inamide phosphate + GDP + H(+) [RHEA:15765]
Step 7 of 7: adenosylcobinamide-GDP ribazoletransferase (EC 2.7.8.26). Genes: cobS (FF041_12685, A0A646KGC3)
  alpha-ribazole 5'-phosphate + adenosylcob(III)inamide-GDP = adenosylcob(III)alamin 5'-phosphate + GMP + H(+) [RHEA:23560]
  alpha-ribazole + adenosylcob(III)inamide-GDP = adenosylcob(III)alamin + GMP + H(+) [RHEA:16049]

Not placed at a step:
Other members. Genes: FF041_16035 (A0A646KHA4), cobQ (FF041_16045, A0A646KHF6), FF041_16040 (A0A646KHG7), cbiE (FF041_10265, A0A646KHU4), FF041_25705 (A0A646KMA3), cbiE (FF041_25685, A0A646KML3), FF041_25710 (A0A646KMZ7), FF041_25700 (A0A646KN23), cobM (FF041_25690, A0A646KR15)
